EMBL GEMs Kordiimonas lipolytica M41: Threonine and Lysine Metabolism
Organism: Kordiimonas lipolytica M41
13 reactions and 16 genes.
The model file names no subsystems; reactions are grouped by the subsystem or pathway that their identifiers have in BiGG, VMH, KEGG or MetaCyc, so a group may be only a fragment of its pathway.

- L-Aspartate + ATP <=> 4-Phospho-L-aspartate + ADP in the cytosol. Aspartate kinase (EC 2.7.2.4), encoded by WP_068150409.1.
- L-Aspartate 4-semialdehyde + Nicotinamide adenine dinucleotide phosphate + Phosphate <=> 4-Phospho-L-aspartate + H+ + Nicotinamide adenine dinucleotide phosphate - reduced in the cytosol. Aspartate-semialdehyde dehydrogenase (EC 1.2.1.11), encoded by WP_068146348.1.
- L-Allo-threonine + Nicotinamide adenine dinucleotide phosphate <=> L-2-Amino-3-oxobutanoate + H+ + Nicotinamide adenine dinucleotide phosphate - reduced in the cytosol. L-allo-threonine dehydrogenase (EC 1.1.1.381), encoded by WP_068143345.1 or WP_068152840.1.
- L-Homoserine + Nicotinamide adenine dinucleotide phosphate <=> L-Aspartate 4-semialdehyde + H+ + Nicotinamide adenine dinucleotide phosphate - reduced in the cytosol. Homoserine dehydrogenase (NADPH) (EC 1.1.1.3), encoded by WP_068147740.1.
- L-Aspartate 4-semialdehyde + Pyruvate => 2,3-Dihydrodipicolinate + H+ + 2 H2O in the cytosol. Dihydrodipicolinate synthase, encoded by WP_068144415.1 or WP_068146544.1.
- 2,3-Dihydrodipicolinate + H+ + Nicotinamide adenine dinucleotide phosphate - reduced => Nicotinamide adenine dinucleotide phosphate + 2,3,4,5-Tetrahydrodipicolinate in the cytosol. Dihydrodipicolinate reductase (NADPH) (EC 1.3.1.26), encoded by WP_068148229.1.
- H2O + Succinyl-CoA + 2,3,4,5-Tetrahydrodipicolinate => Coenzyme A + N-Succinyl-2-L-amino-6-oxoheptanedioate in the cytosol. Tetrahydrodipicolinate succinylase (EC 2.3.1.117), encoded by WP_068143434.1.
- 2-Oxoglutarate + N-Succinyl-LL-2,6-diaminoheptanedioate <=> L-Glutamate + N-Succinyl-2-L-amino-6-oxoheptanedioate in the cytosol. Succinyldiaminopimelate transaminase (EC 2.6.1.17), no gene assigned.
- ATP + L-Homoserine => ADP + H+ + O-Phospho-L-homoserine in the cytosol. Homoserine kinase (EC 2.7.1.39), encoded by WP_068153091.1.
- H2O + O-Phospho-L-homoserine => Phosphate + L-Threonine in the cytosol. Threonine synthase (EC 4.2.3.1), encoded by WP_068153499.1.
- H2O + N-Succinyl-LL-2,6-diaminoheptanedioate => LL-2,6-Diaminoheptanedioate + Succinate in the cytosol. Succinyl-diaminopimelate desuccinylase (EC 3.5.1.18), encoded by WP_068143433.1 or WP_068143713.1 or WP_068152406.1.
- LL-2,6-Diaminoheptanedioate <=> Meso-2,6-Diaminoheptanedioate in the cytosol. Diaminopimelate epimerase (EC 5.1.1.7), encoded by WP_082719822.1.
- Meso-2,6-Diaminoheptanedioate + H+ => CO2 + L-Lysine in the cytosol. Diaminopimelate decarboxylase (EC 4.1.1.20), encoded by WP_068143520.1.